Organism: Solanum lycopersicum
Source: MapMan bin assignment (MapMan store resource 539)

Genes assigned to this bin (5):
- 4CL (4-coumarate--CoA ligase)
- LOC101245039 (4-coumarate--CoA ligase-like)
- LOC101248210 (4-coumarate--CoA ligase)
- LOC101251197 (4-coumarate--CoA ligase)
- LOC101251363 (4-coumarate--CoA ligase)

MapMan bin: Coenzyme metabolism > prenylquinone biosynthesis > 4-hydroxybenzoate biosynthesis > p-coumarate:CoA ligase (4CL)
Identifier: 7.8.1.1
Parent bin: Coenzyme metabolism > prenylquinone biosynthesis > 4-hydroxybenzoate biosynthesis
